L-valine degradation in Colletotrichum tofieldiae

Class: Amino-acid degradation. Proteins placed by automatic annotation (unreviewed entries).

Member: 3-hydroxyisobutyrate dehydrogenase (EC 1.1.1.31). Genes: CT0861_12034 (A0A166MF18)
  3-hydroxy-2-methylpropanoate + NAD(+) = 2-methyl-3-oxopropanoate + NADH + H(+) [RHEA:17681]
